AGORA2 Adlercreutzia muris DSM 29508, a genome-scale metabolic model of Adlercreutzia muris DSM 29508: subsystems with one or two reactions

Aminobenzoate degradation
1. 4-Nitrophenyl phosphate phosphohydrolase (4NTPPH2), EC 3.1.3.1, 3.1.3.2, 3.1.3.41
   4-nitrophenyl phosphate(2-) + H2O -> H+ + phosphate + 4-Hydroxynitrobenzene, p-Nitrophenol  (cytosol)
   Genes: Adlercreutzia_muris_DSM_29508.RAST.CDS.402
2. Acylamide aminohydrolase (BZAMAH), EC 3.5.1.4
   Benzamide + H2O -> benzoate + Ammonium  (cytosol)
   Genes: Adlercreutzia_muris_DSM_29508.RAST.CDS.1844

Fatty acid oxidation
1. Acetyl Coenzyme A Acp Transacylase (ACOATA), EC 2.3.1.38
   acyl carrier protein + Acetyl-CoA <-> Acetyl-ACP + CoA  (cytosol)
   Genes: Adlercreutzia_muris_DSM_29508.RAST.CDS.2026 and Adlercreutzia_muris_DSM_29508.RAST.CDS.2022
2. Malonyl Coenzyme A-Acp Transacylase (MCOATA), EC 2.3.1.85
   acyl carrier protein + Malonyl-CoA <-> CoA + Malonyl-[acyl-carrier protein]  (cytosol)
   Genes: Adlercreutzia_muris_DSM_29508.RAST.CDS.2024

Biotin metabolism
1. biotin-carboxyl-carrier-protein:carbon-dioxide ligase (ADP-forming) (BTNCLi)
   Holocarboxylase (biotin covalent bound to Lys residue of apoC) + ATP + Bicarbonate -> ADP + Carboxybiotin-carboxyl-carrier protein + H+ + phosphate  (cytosol)
   Genes: Adlercreutzia_muris_DSM_29508.RAST.CDS.1196 and unknown genes and Adlercreutzia_muris_DSM_29508.RAST.CDS.1303

Benzoate degradation
1. 4-carboxymuconolactone decarboxylase (CMLDC), EC 4.1.1.44
   2-Carboxy-2,5-dihydro-5-oxofuran-2-acetate + H+ -> 5-Oxo-4,5-dihydrofuran-2-acetate + CO2  (cytosol)
   Genes: Adlercreutzia_muris_DSM_29508.RAST.CDS.1019

Heme synthesis
1. Coproporphyrinogen Oxidase (O2 Required) (CPPPGO), EC 1.3.3.3
   Coproporphyrinogen III + 2 H+ + O2 -> 2 CO2 + 2 H2O + Protoporphyrinogen IX  (cytosol)
   Genes: Adlercreutzia_muris_DSM_29508.RAST.CDS.866
2. Ferrochelatase, Cytosol (FCLTc)
   Fe2+ + Protoporphyrin -> 2 H+ + Protoheme  (cytosol)
   Genes: Adlercreutzia_muris_DSM_29508.RAST.CDS.1774

Others
1. NG,NG-Dimethyl-L-arginine dimethylamidohydrolase (DMLARGAH), EC 3.5.3.18
   NG,NG-Dimethyl-L-arginine + H2O <-> L-citrulline + Dimethylamine  (cytosol)
   Genes: Adlercreutzia_muris_DSM_29508.RAST.CDS.1682 or Adlercreutzia_muris_DSM_29508.RAST.CDS.689
2. Malonate decarboxylase (MALDC), EC 4.1.1.89
   Malonate + H+ -> Acetate + CO2  (cytosol)
   Genes: Adlercreutzia_muris_DSM_29508.RAST.CDS.1188 and unknown gene and Adlercreutzia_muris_DSM_29508.RAST.CDS.1186 and Adlercreutzia_muris_DSM_29508.RAST.CDS.1189 and unknown gene and Adlercreutzia_muris_DSM_29508.RAST.CDS.1187 and unknown gene

Nucleotide sugar metabolism
1. Glucose-1-Phosphate Thymidylyltransferase (G1PTT), EC 2.7.7.24
   dTTP + D-Glucose 1-phosphate + H+ -> dTDP-glucose(2-) + Diphosphate  (cytosol)
   Genes: Adlercreutzia_muris_DSM_29508.RAST.CDS.1952
2. DTDPglucose 4, 6-Dehydratase (TDPGDH), EC 4.2.1.46
   dTDP-glucose(2-) -> dTDP-4-dehydro-6-deoxy-alpha-D-glucose(2-) + H2O  (cytosol)
   Genes: Adlercreutzia_muris_DSM_29508.RAST.CDS.2104 or Adlercreutzia_muris_DSM_29508.RAST.CDS.1951

tRNA Charging
1. glutamyl-tRNA reductase (GLUTRR), EC 1.2.1.70
   L-Glutamyl-tRNA(Glu) + H+ + NADPH -> L-Glutamate 1-semialdehyde + NADP+ + tRNA (Glu)  (cytosol)
   Genes: Adlercreutzia_muris_DSM_29508.RAST.CDS.483
2. Glutamyl-tRNA synthetase (GLUTRS), EC 6.1.1.17
   ATP + L-glutamate + tRNA (Glu) -> AMP + L-Glutamyl-tRNA(Glu) + Diphosphate  (cytosol)
   Genes: Adlercreutzia_muris_DSM_29508.RAST.CDS.1469

Tetrahydrobiopterin metabolism
1. GTP Cyclohydrolase I (GTPCI), EC 3.5.4.16
   GTP + H2O -> 7,8-dihydroneopterin 3-triphosphate(4-) + Formate + H+  (cytosol)
   Genes: Adlercreutzia_muris_DSM_29508.RAST.CDS.1138

Miscellaneous
1. Carboxylic Acid Dissociation (H2CO3D), EC 4.2.1.1
   CO2 + H2O <-> H+ + Bicarbonate  (cytosol)
   Genes: Adlercreutzia_muris_DSM_29508.RAST.CDS.1575

Starch and sucrose metabolism
1. maltose O-acetyltransferase (MALTATr), EC 2.3.1.79
   Acetyl-CoA + Maltose <-> Acetyl-maltose + CoA  (cytosol)
   Genes: Adlercreutzia_muris_DSM_29508.RAST.CDS.984

Oxidative phosphorylation
1. Inorganic Diphosphatase (PPA), EC 3.6.1.1
   H2O + Diphosphate -> H+ + 2 phosphate  (cytosol)
   Genes: Adlercreutzia_muris_DSM_29508.RAST.CDS.1349

Pentose and glucuronate interconversions
1. Rhamnulokinase (RMK2), EC 2.7.1.5
   ATP + L-xylulose <-> ADP + H+ + L-Xylulose 1-phosphate  (cytosol)
   Genes: Adlercreutzia_muris_DSM_29508.RAST.CDS.340

Lipopolysaccharide biosynthesis
1. dTDP-4-dehydrorhamnose reductase, reversible (TDPDRRr), EC 1.1.1.133
   dTDP-4-dehydro-6-deoxy-L-mannose(2-) + H+ + NADPH <-> dTDP-L-rhamnose + NADP+  (cytosol)
   Genes: Adlercreutzia_muris_DSM_29508.RAST.CDS.2019

ROS detoxification
1. hydrogen peroxide reductase (thioredoxin) (THIORDXi), EC 1.11.1.7
   Hydrogen peroxide + Reduced thioredoxin -> 2 H2O + Oxidized thioredoxin  (cytosol)
   Genes: Adlercreutzia_muris_DSM_29508.RAST.CDS.811 or Adlercreutzia_muris_DSM_29508.RAST.CDS.631

Sulfur metabolism
1. Thioredoxin reductase (EC 1.8.1.9) (TRDRr)
   H+ + NADPH + Oxidized thioredoxin <-> NADP+ + Reduced thioredoxin  (cytosol)
   Genes: Adlercreutzia_muris_DSM_29508.RAST.CDS.812